Galactose metabolism - Microchaete diplosiphon
KEGG pathway mdp00052
Organism: Microchaete diplosiphon (Prokaryotes > Bacteria > Cyanobacteriota > Microchaete)
Derived from the reference map by orthology, which does not show that the pathway is active here.
Only part of this genome's gene assignments is listed here.
Class: Metabolism > Carbohydrate metabolism

UDP-Galf biosynthesis, UDP-Glc => UDP-Galf (module M01004, complete in this genome):
1. UDP-glucose <=> UDP-alpha-D-galactose (R00291, EC 5.1.3.2). Catalysed by UDP-glucose 4-epimerase: NIES3275_06190, NIES3275_36240.
2. UDP-alpha-D-galactose <=> UDP-alpha-D-galactofuranose (R00505, EC 5.4.99.9). Catalysed by UDP-galactopyranose mutase: NIES3275_39680.

Further reactions:
- D-Tagatose 6-phosphate <=> D-Tagatose 1,6-bisphosphate. D-Tagatose 6-phosphate + ATP <=> D-Tagatose 1,6-bisphosphate + ADP (R03236, EC 2.7.1.11). Catalysed by ATP-dependent phosphofructokinase / diphosphate-dependent phosphofructokinase: NIES3275_01070, NIES3275_74660.
- alpha-D-Glucose <=> alpha-D-Glucose 6-phosphate. ATP + alpha-D-Glucose <=> ADP + alpha-D-Glucose 6-phosphate (R01786, EC 2.7.1.2). Catalysed by glucokinase: NIES3275_46510; glucokinase: NIES3275_60550.
- Sucrose => D-Glucose + D-Fructose. Sucrose + H2O <=> D-Fructose + D-Glucose (R00801, EC 3.2.1.20). Catalysed by alpha-glucosidase: NIES3275_11110.
- D-Glucose 1-phosphate <=> alpha-D-Glucose 6-phosphate (R00959, EC 5.4.2.2). Catalysed by phosphoglucomutase: NIES3275_21800.

Modules complete in this genome:
- UDP-Galf biosynthesis, UDP-Glc => UDP-Galf (M01004)
